Organism: Solanum lycopersicum
Source: MapMan bin assignment (MapMan store resource 539)

Genes assigned to this bin (2):
- LOC101256931 (uncharacterized LOC101256931)
- Solyc11g013390

MapMan bin: Protein homeostasis > protein quality control > plastidial Hsp70 chaperone system > nucleotide exchange factor (CGE)
Identifier: 19.1.4.3
Parent bin: Protein homeostasis > protein quality control > plastidial Hsp70 chaperone system
